Organism: Chryseobacterium limigenitum. Proteins placed by automatic annotation (unreviewed entries).

Sub-pathway: D-glyceraldehyde 3-phosphate and beta-D-fructose 6-phosphate from D-ribose 5-phosphate and D-xylulose 5-phosphate (non-oxidative stage)
Step 2 of 3: transaldolase (EC 2.2.1.2). Genes: tal (SAMN05216324_1016, A0A1K2ID62)
  D-sedoheptulose 7-phosphate + D-glyceraldehyde 3-phosphate = D-erythrose 4-phosphate + beta-D-fructose 6-phosphate [RHEA:17053]

Sub-pathway: D-ribulose 5-phosphate from D-glucose 6-phosphate (oxidative stage)
Step 1 of 3: glucose-6-phosphate dehydrogenase (NADP(+)) (EC 1.1.1.49); glucose-6-phosphate dehydrogenase [NAD(P)(+)] (EC 1.1.1.363). Genes: zwf (SAMN05216324_12615, A0A1K2IX61)
  D-glucose 6-phosphate + NADP(+) = 6-phospho-D-glucono-1,5-lactone + NADPH + H(+) [RHEA:15841]
Step 2 of 3: 6-phosphogluconolactonase (EC 3.1.1.31). Genes: pgl (SAMN05216324_12616, A0A1K2IWG8)
  6-phospho-D-glucono-1,5-lactone + H2O = 6-phospho-D-gluconate + H(+) [RHEA:12556]
Step 3 of 3: phosphogluconate dehydrogenase (NADP(+)-dependent, decarboxylating) (EC 1.1.1.44). Genes: SAMN05216324_12614 (A0A1K2IWP0)
  6-phospho-D-gluconate + NADP(+) = D-ribulose 5-phosphate + CO2 + NADPH [RHEA:10116]

Pathway: pentose phosphate pathway (carbohydrate degradation) in Chryseobacterium limigenitum.
